Pathway: Lysosome - Trueperella pecoris
KEGG pathway tpec04142
Organism: Trueperella pecoris (Prokaryotes > Bacteria > Actinomycetota > Trueperella)
Genes are placed on KEGG's reference pathway by orthology. The organism may not use every step.
Class: Cellular Processes > Transport and catabolism

[Genes]
uidA (HLG82_03735): beta-glucuronidase [K01195; EC 3.2.1.31]
HLG82_09330: alpha-L-fucosidase [K01206; EC 3.2.1.51]
HLG82_00530: family 20 glycosylhydrolase [K12373; EC 3.2.1.52]
HLG82_08275: family 20 glycosylhydrolase [K12373; EC 3.2.1.52]
HLG82_02750: hypothetical protein [K01186; EC 3.2.1.18]
HLG82_07370: hypothetical protein [K01186; EC 3.2.1.18]
HLG82_09985: hypothetical protein [K01186; EC 3.2.1.18]
